A KEGG organism pathway
Organism: Cruoricaptor ignavus (Prokaryotes > Bacteria > Bacteroidota > Cruoricaptor)
Derived from the reference map by orthology, which does not show that the pathway is active here.
Only part of this genome's gene assignments is listed here.

Reactions
- Succinate + Quinone => Fumarate + Hydroquinone. Quinone + Succinate <=> Hydroquinone + Fumarate (R02164, EC 1.3.5.1). Catalysed by succinate dehydrogenase flavoprotein subunit: IMZ16_04890; succinate dehydrogenase iron-sulfur subunit: IMZ16_04885.
- Ubiquinone + NADH + H+ => Ubiquinol + NAD+. Ubiquinone + NADH + H+ + 4 H+ <=> Ubiquinol + NAD+ + 4 H+ (R11945, EC 7.1.1.2). Catalysed by NADH-quinone oxidoreductase subunit A: IMZ16_08705; NADH-quinone oxidoreductase subunit B: IMZ16_08700; NADH-quinone oxidoreductase subunit C: IMZ16_08695; NADH-quinone oxidoreductase subunit D: IMZ16_08690; NADH-quinone oxidoreductase subunit E: IMZ16_08685; NADH-quinone oxidoreductase subunit F: nuoF (IMZ16_08670); NADH-quinone oxidoreductase subunit G: IMZ16_08665; NADH-quinone oxidoreductase subunit H: nuoH (IMZ16_08660); NADH-quinone oxidoreductase subunit I: IMZ16_08655; NADH-quinone oxidoreductase subunit J: IMZ16_08650; NADH-quinone oxidoreductase subunit K: nuoK (IMZ16_08645); NADH-quinone oxidoreductase subunit L: nuoL (IMZ16_08640); NADH-quinone oxidoreductase subunit M: IMZ16_08635.

Other genes on the map
- IMZ16_05710: c-type cytochrome [K00406]
- ppk1 (IMZ16_03050): polyphosphate kinase 1 [K00937; EC 2.7.4.1]
- IMZ16_00815: inorganic pyrophosphatase [K01507; EC 3.6.1.1]
- atpB (IMZ16_02120): F-type H+-transporting ATPase subunit a [K02108]
- atpE (IMZ16_02115): F-type H+-transporting ATPase subunit c [K02110]
- IMZ16_02100: F0F1 ATP synthase subunit alpha [K02111; EC 7.1.2.2, 7.2.2.1]
- IMZ16_10120: F0F1 ATP synthase subunit beta [K02112; EC 7.1.2.2, 7.2.2.1]
- atpH (IMZ16_02105): F-type H+-transporting ATPase subunit delta [K02113]
- atpG (IMZ16_02095): F-type H+-transporting ATPase subunit gamma [K02115]
- IMZ16_03195: NAD(P)/FAD-dependent oxidoreductase [K03885; EC 1.6.5.9]
- ccoN (IMZ16_05720): cytochrome-c oxidase, cbb3-type subunit I [K15862; EC 7.1.1.9]
- ppk2 (IMZ16_01190): polyphosphate kinase 2 [K22468; EC 2.7.4.34]
- ppk2 (IMZ16_01195): polyphosphate kinase 2 [K22468; EC 2.7.4.34]

Name of this pathway: Oxidative phosphorylation - Cruoricaptor ignavus
KEGG pathway civ00190
Class: Metabolism > Energy metabolism

Modules complete in this genome
- Cytochrome c oxidase, cbb3-type (M00156)
- F-type ATPase, prokaryotes and chloroplasts (M00157)
